Organism: Vibrio mytili. Proteins placed by automatic annotation (unreviewed entries).

Member: phosphatidylglycerol--prolipoprotein diacylglyceryl transferase (EC 2.5.1.145). Genes: lgt (SU60_19485, A0A0C3E511)
  L-cysteinyl-[prolipoprotein] + a 1,2-diacyl-sn-glycero-3-phospho-(1'-sn-glycerol) = an S-1,2-diacyl-sn-glyceryl-L-cysteinyl-[prolipoprotein] + sn-glycerol 1-phosphate + H(+) [RHEA:56712]

Pathway: lipoprotein biosynthesis (diacylglyceryl transfer) (protein modification) in Vibrio mytili.
